5-phospho-alpha-D-ribose 1-diphosphate biosynthesis in Hungatella hathewayi WAL-18680

Class: Metabolic intermediate biosynthesis. Proteins placed by automatic annotation (unreviewed entries).

Member: phosphopentomutase (EC 5.4.2.7). Genes: deoB (HMPREF9473_03409, G5IIT1)
  alpha-D-ribose 1-phosphate = D-ribose 5-phosphate [RHEA:18793]
  2-deoxy-alpha-D-ribose 1-phosphate = 2-deoxy-D-ribose 5-phosphate [RHEA:27658]
